RNA processing > organelle machinery > RNA modification > C-to-U RNA editing > PPR-type RNA editing factor activities > RNA editing factor (MEF37)
Oropetium thomaeum, MapMan bin assignment (PLAZA 5.0)

Identifier: 16.11.3.3.4.21
Parent bin: RNA processing > organelle machinery > RNA modification > C-to-U RNA editing > PPR-type RNA editing factor activities

Genes assigned to this bin (1):
- Ot_Chr1_gn30654
